A KEGG organism pathway
Organism: Citrobacter youngae (Prokaryotes > Bacteria > Enterobacteria > Citrobacter)
Genes are placed on KEGG's reference pathway by orthology. The organism may not use every step.

Reaction sequence 1
(1) Phosphoenolpyruvate + D-Erythrose 4-phosphate => 2-Dehydro-3-deoxy-D-arabino-heptonate 7-phosphate. Phosphoenolpyruvate + D-Erythrose 4-phosphate + H2O <=> 2-Dehydro-3-deoxy-D-arabino-heptonate 7-phosphate + Orthophosphate (R01826, EC 2.5.1.54). Catalysed by 3-deoxy-7-phosphoheptulonate synthase: CD187_06305, CD187_13395, CD187_16440.
(2) 2-Dehydro-3-deoxy-D-arabino-heptonate 7-phosphate => 3-Dehydroquinate. 2-Dehydro-3-deoxy-D-arabino-heptonate 7-phosphate <=> 3-Dehydroquinate + Orthophosphate (R03083, EC 4.2.3.4). Catalysed by 3-dehydroquinate synthase: CD187_01650.
(3) 3-Dehydroquinate <=> 3-Dehydroshikimate. 3-Dehydroquinate <=> 3-Dehydroshikimate + H2O (R03084, EC 4.2.1.10). Catalysed by 3-dehydroquinate dehydratase I: CD187_13340.
(4) 3-Dehydroshikimate <=> Shikimate. Shikimate + NADP+ <=> 3-Dehydroshikimate + NADPH + H+ (R02413, EC 1.1.1.25, 1.1.1.282). Catalysed by shikimate dehydrogenase: CD187_02135, CD187_22530; quinate/shikimate dehydrogenase: CD187_13335.
(5) Shikimate => Shikimate 3-phosphate. ATP + Shikimate <=> ADP + Shikimate 3-phosphate (R02412, EC 2.7.1.71). Catalysed by shikimate kinase: CD187_01645, CD187_18420.
(6) Shikimate 3-phosphate <=> 5-O-(1-Carboxyvinyl)-3-phosphoshikimate. Phosphoenolpyruvate + Shikimate 3-phosphate <=> Orthophosphate + 5-O-(1-Carboxyvinyl)-3-phosphoshikimate (R03460, EC 2.5.1.19). Catalysed by 3-phosphoshikimate 1-carboxyvinyltransferase: aroA (CD187_15275).
(7) 5-O-(1-Carboxyvinyl)-3-phosphoshikimate => Chorismate. 5-O-(1-Carboxyvinyl)-3-phosphoshikimate <=> Chorismate + Orthophosphate (R01714, EC 4.2.3.5). Catalysed by chorismate synthase: CD187_07490.

Reaction sequence 2
(1) Chorismate => Anthranilate. Chorismate + Ammonia <=> Anthranilate + Pyruvate + H2O (R00985, EC 4.1.3.27). Catalysed by anthranilate synthase component I: CD187_10875; anthranilate synthase/phosphoribosyltransferase: CD187_10870. Alternatively: Chorismate + L-Glutamine <=> Anthranilate + Pyruvate + L-Glutamate (R00986, EC 4.1.3.27). Catalysed by anthranilate synthase component I: CD187_10875; anthranilate synthase/phosphoribosyltransferase: CD187_10870.
(2) Anthranilate <=> N-(5-Phospho-D-ribosyl)anthranilate. N-(5-Phospho-D-ribosyl)anthranilate + Diphosphate <=> Anthranilate + 5-Phospho-alpha-D-ribose 1-diphosphate (R01073, EC 2.4.2.18). Catalysed by anthranilate synthase/phosphoribosyltransferase: CD187_10870.
(3) N-(5-Phospho-D-ribosyl)anthranilate <=> 1-(2-Carboxyphenylamino)-1-deoxy-D-ribulose 5-phosphate (R03509, EC 5.3.1.24). Catalysed by indole-3-glycerol phosphate synthase / phosphoribosylanthranilate isomerase: CD187_10865.
(4) 1-(2-Carboxyphenylamino)-1-deoxy-D-ribulose 5-phosphate <=> Indoleglycerol phosphate. 1-(2-Carboxyphenylamino)-1-deoxy-D-ribulose 5-phosphate <=> Indoleglycerol phosphate + CO2 + H2O (R03508, EC 4.1.1.48). Catalysed by indole-3-glycerol phosphate synthase / phosphoribosylanthranilate isomerase: CD187_10865.
(5) Indoleglycerol phosphate <=> L-Tryptophan. L-Serine + Indoleglycerol phosphate <=> L-Tryptophan + D-Glyceraldehyde 3-phosphate + H2O (R02722, EC 4.2.1.20). Catalysed by tryptophan synthase alpha chain: CD187_10855, CD187_19025; tryptophan synthase beta chain: trpB (CD187_10860), trpB (CD187_19020).

Reaction sequence 3
(1) Chorismate <=> Prephenate (R01715, EC 5.4.99.5). Catalysed by chorismate mutase / prephenate dehydratase: CD187_06315; chorismate mutase / prephenate dehydrogenase: tyrA (CD187_06310).
(2) Prephenate => Phenylpyruvate. Prephenate <=> Phenylpyruvate + H2O + CO2 (R01373, EC 4.2.1.51). Catalysed by chorismate mutase / prephenate dehydratase: CD187_06315.
(3) Phenylpyruvate <=> L-Phenylalanine. L-Phenylalanine + 2-Oxoglutarate <=> Phenylpyruvate + L-Glutamate (R00694, EC 2.6.1.1, 2.6.1.57, 2.6.1.9). Catalysed by aspartate aminotransferase: CD187_15170; histidinol-phosphate aminotransferase: CD187_09055; aromatic-amino-acid transaminase: CD187_22305.

Reaction sequence 4
(1) Chorismate <=> Prephenate. Reaction R01715 (CD187_06315, tyrA), as in step 1 of reaction sequence 3.
(2) Prephenate <=> 3-(4-Hydroxyphenyl)pyruvate. Prephenate + NAD+ <=> 3-(4-Hydroxyphenyl)pyruvate + CO2 + NADH + H+ (R01728, EC 1.3.1.12). Catalysed by chorismate mutase / prephenate dehydrogenase: tyrA.
(3) 3-(4-Hydroxyphenyl)pyruvate <=> L-Tyrosine. L-Tyrosine + 2-Oxoglutarate <=> 3-(4-Hydroxyphenyl)pyruvate + L-Glutamate (R00734, EC 2.6.1.1, 2.6.1.57, 2.6.1.9). Catalysed by aspartate aminotransferase: CD187_15170; histidinol-phosphate aminotransferase: CD187_09055; aromatic-amino-acid transaminase: CD187_22305.

Further reactions
  Prephenate => L-Arogenate. Oxaloacetate + L-Arogenate <=> L-Aspartate + Prephenate (R01731, EC 2.6.1.57). Catalysed by aromatic-amino-acid transaminase: CD187_22305.
  L-Arogenate => L-Phenylalanine. L-Arogenate <=> L-Phenylalanine + H2O + CO2 (R00691, EC 4.2.1.51). Catalysed by chorismate mutase / prephenate dehydratase: CD187_06315.
  Shikimate <=> 3-Dehydroshikimate. Shikimate + NAD+ <=> 3-Dehydroshikimate + NADH + H+ (R06847, EC 1.1.1.282). Catalysed by quinate/shikimate dehydrogenase: CD187_13335.
  Indoleglycerol phosphate <=> Indole. Indoleglycerol phosphate <=> Indole + D-Glyceraldehyde 3-phosphate (R02340, EC 4.2.1.20). Catalysed by tryptophan synthase alpha chain: CD187_10855, CD187_19025; tryptophan synthase beta chain: trpB.
  Indole => L-Tryptophan. L-Serine + Indole <=> L-Tryptophan + H2O (R00674, EC 4.2.1.20). Catalysed by tryptophan synthase alpha chain: CD187_10855, CD187_19025; tryptophan synthase beta chain: trpB.
  Quinate <=> 3-Dehydroquinate. Quinate + NAD+ <=> 3-Dehydroquinate + NADH + H+ (R01872, EC 1.1.1.282). Catalysed by quinate/shikimate dehydrogenase: CD187_13335.
  Quinate <=> 3-Dehydroquinate. Quinate + NADP+ <=> 3-Dehydroquinate + NADPH + H+ (R06846, EC 1.1.1.282). Catalysed by quinate/shikimate dehydrogenase: CD187_13335.

The pathway described above: Phenylalanine, tyrosine and tryptophan biosynthesis - Citrobacter youngae
KEGG pathway cyo00400
Class: Metabolism > Amino acid metabolism

Modules complete in this genome
  Shikimate pathway, phosphoenolpyruvate + erythrose-4P => chorismate (M00022)
  Tryptophan biosynthesis, chorismate => tryptophan (M00023)
  Phenylalanine biosynthesis, chorismate => phenylpyruvate => phenylalanine (M00024)
  Tyrosine biosynthesis, chorismate => HPP => tyrosine (M00025)
